EMBL GEMs Deinococcus frigens DSM 12807: Methionine Metabolism
Organism: Deinococcus frigens DSM 12807
21 reactions and 15 genes.
The model file names no subsystems; reactions are grouped by the subsystem or pathway that their identifiers have in BiGG, VMH, KEGG or MetaCyc, so a group may be only a fragment of its pathway.

1. Homoserine O trans acetylase, EC 2.3.1.31
   Acetyl-CoA + L-Homoserine <=> CoA + O Acetyl L homoserine  (cytosol)
   Genes: WP_029477576.1 or WP_029478558.1 or WP_051668378.1

2. O acetylhomoserine  thiol  lyase, EC 2.5.1.49
   Hydrogen sulfide + O Acetyl L homoserine => Acetate + H+ + L-Homocysteine  (cytosol)
   Genes: WP_029478271.1 or WP_029478652.1 or WP_051668378.1

3. Methionine synthase, EC 2.1.1.13
   5-Methyltetrahydrofolate + L-Homocysteine => H+ + L-Methionine + 5,6,7,8-Tetrahydrofolate  (cytosol)
   Genes: WP_051668415.1

4. Methionine adenosyltransferase, EC 2.5.1.6
   ATP + H2O + L-Methionine => S-Adenosyl-L-methionine + Phosphate + Diphosphate  (cytosol)
   Genes: WP_029478778.1

5. Cytosine 5 methyltransferase, EC 2.1.1.37
   S-Adenosyl-L-methionine + Cytosine <=> S-Adenosyl-L-homocysteine + H+ + 5-Methylcytosine  (cytosol)

6. S-adenosylhomocysteine nucleosidase, EC 3.2.2.9
   S-Adenosyl-L-homocysteine + H2O => Adenine + S-Ribosyl-L-homocysteine  (cytosol)
   Genes: WP_029479366.1

7. S-ribosylhomocysteine cleavage enzyme, EC 4.4.1.21
   S-Ribosyl-L-homocysteine => 4,5-dihydroxy-2,3-pentanedione + L-Homocysteine  (cytosol)
   Genes: WP_029479155.1

8. 4,5-dihydroxy-2,3-pentanedione cyclization (spontaneous)
   4,5-dihydroxy-2,3-pentanedione => H2O + 4-hydroxy-5-methyl-3(2H)-furanone  (cytosol)
   Genes: none (spontaneous)

9. METS, EC 2.1.1.13
   5-Methyltetrahydrofolate + L-Homocysteine => L-Methionine + 5,6,7,8-Tetrahydrofolate  (cytosol)
   Genes: WP_051668415.1

10. Methionine g lyase, EC 4.4.1.11
   H2O + L-Methionine => 2-Oxobutanoate + Ammonium + Methanethiol  (cytosol)
   Genes: WP_029478187.1

11. Methionine oxidation (spontaneous)
   Hydrogen peroxide + L-Methionine => H2O + L-Methionine Sulfoxide  (cytosol)
   Genes: none (spontaneous)

12. L-methionine-S-oxide reductase, EC 1.8.4.14
   L-Methionine Sulfoxide + Reduced thioredoxin => H2O + L-Methionine + Oxidized thioredoxin  (cytosol)
   Genes: WP_029477278.1 or WP_051668187.1 or (WP_029476421.1 and WP_051668187.1) or (WP_051668187.1 and WP_084148101.1)

13. Methionine oxidation 2 (spontaneous)
   Hydrogen peroxide + L-Methionine => H2O + L-methionine-R-sulfoxide  (cytosol)
   Genes: none (spontaneous)

14. L-methionine-R-sulfoxide reductase, EC 1.8.4.14
   L-methionine-R-sulfoxide + Reduced thioredoxin => H2O + L-Methionine + Oxidized thioredoxin  (cytosol)
   Genes: WP_029477278.1

15. Metb1, EC 2.5.1.48
   L-Cysteine + O Acetyl L homoserine => Acetate + L-Cystathionine + H+  (cytosol)
   Genes: WP_029478271.1

16. Cystathionine g lyase, EC 4.4.1.1
   L-Cystathionine + H2O => 2-Oxobutanoate + L-Cysteine + Ammonium  (cytosol)
   Genes: WP_029478187.1

17. O-succinylhomoserine lyase (L-cysteine), EC 2.5.1.48
   L-Cysteine + O-Succinyl-L-homoserine => L-Cystathionine + H+ + Succinate  (cytosol)
   Genes: WP_029478271.1

18. Cystathionine b-lyase, EC 4.4.1.8
   L-Cystathionine + H2O => L-Homocysteine + Ammonium + Pyruvate  (cytosol)
   Genes: WP_029478271.1 or WP_034417289.1 or WP_051668378.1

19. Homoserine O-succinyltransferase, EC 2.3.1.46
   L-Homoserine + Succinyl-CoA => CoA + O-Succinyl-L-homoserine  (cytosol)

20. O-succinylhomoserine lyase (H2S), EC 2.5.1.48
   Hydrogen sulfide + O-Succinyl-L-homoserine => H+ + L-Homocysteine + Succinate  (cytosol)
   Genes: WP_029478271.1 or WP_051668378.1

21. O succinylhomoserine lyase  elimination   reversible, EC 4.2.99.9
   H2O + O-Succinyl-L-homoserine => 2-Oxobutanoate + H+ + Ammonium + Succinate  (cytosol)
   Genes: WP_029478271.1

Genes: WP_029479366.1, WP_029478271.1, WP_029478652.1, WP_051668378.1, WP_029478187.1, WP_034417289.1, WP_029477576.1, WP_029478558.1, WP_029478778.1, WP_051668415.1, WP_029477278.1, WP_051668187.1, WP_029476421.1, WP_084148101.1, WP_029479155.1